Target: A6J660
Organism: Rattus norvegicus (translated from human by orthology)
Identifier: A6J660

Regulation collected from pathway and interaction resources:
Binding partners, no direction known: Dtnb [HPRD, SPIKE; PMID 16189514, 17145710]; Foxp2 [HuRI, IntAct; PMID 25416956, 32296183]